Pathway: Glyoxylate and dicarboxylate metabolism - Terribacillus sp. DMT04
KEGG pathway taid00630
Organism: Terribacillus sp. DMT04 (Prokaryotes > Bacteria > Bacilli > Terribacillus)
Genes are placed on KEGG's reference pathway by orthology. The organism may not use every step.
Class: Metabolism > Carbohydrate metabolism

## Glyoxylate cycle (module M00012, partly present)
1. Acetyl-CoA + Oxaloacetate <=> Citrate. Citrate + CoA <=> Acetyl-CoA + H2O + Oxaloacetate (R00351, EC 2.3.3.1, 2.3.3.5). Catalysed by citrate synthase: citZ (KS242_11725).
2. Citrate <=> cis-Aconitate. Citrate <=> cis-Aconitate + H2O (R01325, EC 4.2.1.3). Catalysed by aconitate hydratase: acnA (KS242_08565).
3. cis-Aconitate <=> Isocitrate. Isocitrate <=> cis-Aconitate + H2O (R01900, EC 4.2.1.3). Catalysed by aconitate hydratase: acnA.
4. Isocitrate => Glyoxylate. Reaction R00479. No gene is listed for this step.
5. Acetyl-CoA + Glyoxylate => (S)-Malate. Reaction R00472 or R00473 then R10612. No gene is listed for this step.
6. (S)-Malate <=> Oxaloacetate. (S)-Malate + NAD+ <=> Oxaloacetate + NADH + H+ (R00342, EC 1.1.1.37). Catalysed by malate dehydrogenase: mdh (KS242_11715).

## Further reactions
* Hydrogen peroxide => Oxygen. 2 Hydrogen peroxide <=> Oxygen + 2 H2O (R00009, EC 1.11.1.6). Catalysed by catalase: KS242_08775, katA (KS242_12685).
* Glycine => L-Serine. 5,10-Methylenetetrahydrofolate + Glycine + H2O <=> Tetrahydrofolate + L-Serine (R00945, EC 2.1.2.1). Catalysed by glycine hydroxymethyltransferase: KS242_14360.
* Glycine => Ammonia. Glycine + Tetrahydrofolate + NAD+ <=> 5,10-Methylenetetrahydrofolate + Ammonia + CO2 + NADH + H+ (R01221, EC 1.4.1.27). Catalysed by glycine cleavage system P protein (glycine dehydrogenase) subunit 1: gcvPA (KS242_10200); glycine cleavage system P protein (glycine dehydrogenase) subunit 2: gcvPB (KS242_10195); dihydrolipoyl dehydrogenase: lpdA (KS242_07280), lpdA (KS242_09910); glycine cleavage system T protein (aminomethyltransferase): gcvT (KS242_10205); glycine cleavage system H protein: gcvH (KS242_12495).
* Glycolaldehyde <=> Glycolate. Glycolaldehyde + NAD+ + H2O <=> Glycolate + NADH + H+ (R01333, EC 1.2.1.21). Catalysed by lactaldehyde dehydrogenase / glycolaldehyde dehydrogenase: aldA (KS242_00220).
* L-Glutamate => L-Glutamine. ATP + L-Glutamate + Ammonia <=> ADP + Orthophosphate + L-Glutamine (R00253, EC 6.3.1.2). Catalysed by glutamine synthetase: glnA (KS242_08445).
* D-Glycerate => 2-Phospho-D-glycerate. D-Glycerate + ATP <=> 2-Phospho-D-glycerate + ADP (R08572, EC 2.7.1.165). Catalysed by glycerate 2-kinase: KS242_16130.
* Acetate => Acetyl-CoA. ATP + Acetate + CoA <=> AMP + Diphosphate + Acetyl-CoA (R00235, EC 6.2.1.1). Catalysed by acetyl-CoA synthetase: acsA (KS242_00225), KS242_04490, acsA (KS242_12840).
* 4-Hydroxy-2-oxoglutarate <=> Pyruvate + Glyoxylate (R00470, EC 4.1.3.42). Catalysed by 2-dehydro-3-deoxyphosphogluconate aldolase / (4S)-4-hydroxy-2-oxoglutarate aldolase: KS242_16705.
* N-Formylderivatives => Formate. 10-Formyltetrahydrofolate + H2O <=> Formate + Tetrahydrofolate (R00944, EC 3.5.1.10). Catalysed by formyltetrahydrofolate deformylase: purU (KS242_15045).
* meso-Tartaric acid <=> 2-Hydroxy-3-oxosuccinate. meso-Tartaric acid + NAD+ <=> 2-Hydroxy-3-oxosuccinate + NADH + H+ (R02545, EC 1.1.1.93). Catalysed by tartrate dehydrogenase/decarboxylase / D-malate dehydrogenase: KS242_16575.
* (R,R)-Tartaric acid <=> 2-Hydroxy-3-oxosuccinate. (R,R)-Tartaric acid + NAD+ <=> 2-Hydroxy-3-oxosuccinate + NADH + H+ (R06180, EC 1.1.1.93). Catalysed by tartrate dehydrogenase/decarboxylase / D-malate dehydrogenase: KS242_16575.

## Compounds on the reference map, across all species
Oxygen; CO2; Ammonia; Pyruvate; Acetyl-CoA; L-Glutamate; 2-Oxoglutarate; Hydrogen peroxide; Acetate; Oxaloacetate; Glycine; Succinate; Glyoxylate; Formate; L-Glutamine; L-Serine; Succinyl-CoA; Propanoyl-CoA; Glycerone phosphate; Butanoyl-CoA; (S)-Malate; Citrate; Glycolate; Hydroxypyruvate; 3-Phospho-D-glycerate; Oxalate; D-Glycerate; Glycolaldehyde; Isocitrate; Oxalyl-CoA; Acetoacetyl-CoA; cis-Aconitate; meso-Tartaric acid; 2-Phospho-D-glycerate; (S)-Methylmalonyl-CoA; Formyl-CoA; Crotonoyl-CoA; Pentanoyl-CoA; (R,R)-Tartaric acid; Dihydroxyfumarate; 2-Phosphoglycolate; 4-Hydroxy-2-oxoglutarate; 2-Hydroxy-3-oxopropanoate; D-Ribulose 1,5-bisphosphate; (R)-Methylmalonyl-CoA; Ethylene glycol; Mesaconate; 3-Ethylmalate; 3-Oxalomalate; 3-Propylmalate; Formyl phosphate; 2-Hydroxy-3-oxoadipate; 2-Hydroxy-3-oxosuccinate; trans-2,3-Epoxysuccinate; (R)-3-Hydroxybutanoyl-CoA; L-threo-3-Methylaspartate; L-Malyl-CoA; L-erythro-3-Methylmalyl-CoA; 2-Methylfumaryl-CoA; N-Formylderivatives; (2S)-Ethylmalonyl-CoA; (2S)-Methylsuccinyl-CoA; (2R)-Ethylmalonyl-CoA; D-Ribulose 1-phosphate

## Modules complete in this genome
* Glycine cleavage system (M00621)

## Related pathways
* Glycolysis / Gluconeogenesis; Citrate cycle (TCA cycle); Pentose phosphate pathway; Ascorbate and aldarate metabolism; Fatty acid degradation; Purine metabolism; Alanine, aspartate and glutamate metabolism; Glycine, serine and threonine metabolism; Pyruvate metabolism; Carbon fixation by Calvin cycle; Vitamin B6 metabolism; Nitrogen metabolism
